One subsystem of Gut microbiome atlas model msp_0511, a genome-scale metabolic model of unclassified Muribaculaceae (metagenomic species pangenome msp_0511): 7 reactions.
The model file names no subsystems; reactions are grouped by the subsystem or pathway that their identifiers have in BiGG, VMH, KEGG or MetaCyc, so a group may be only a fragment of its pathway.

1. ATP:D-glucose 6-phosphotransferase, EC 2.7.1.1, 2.7.1.2
   ATP + D-Glucose -> ADP + D-glucose-6-phosphate  (cytosol)

2. 1D-myo-inositol-3-phosphate lyase (isomerizing), EC 5.5.1.4
   D-glucose-6-phosphate <-> Inositol 3-phosphate  (cytosol)

3. 1D-myo-Inositol 3-phosphate phosphahydrolase, EC 3.1.3.25
   H2O + Inositol 3-phosphate -> Phosphate + H+ + L-Inositol  (cytosol)

4. dTTP:alpha-D-glucose-1-phosphate thymidylyltransferase, EC 2.7.7.24, 2.7.7.33
   Glucose-1-phosphate + TTP <-> PPi + dTDPglucose  (cytosol)

5. dTDPglucose 4,6-hydro-lyase, EC 4.2.1.46
   dTDPglucose -> H2O + dTDP-4-oxo-6-deoxy-D-glucose  (cytosol)

6. dTDP-4-dehydro-6-deoxy-D-glucose 3,5-epimerase, EC 5.1.3.13
   dTDP-4-oxo-6-deoxy-D-glucose <-> dTDP-4-oxo-L-rhamnose  (cytosol)

7. dTDP-6-deoxy-L-mannose:NADP+ 4-oxidoreductase, EC 1.1.1.133
   NADPH + H+ + dTDP-4-oxo-L-rhamnose -> NADP + dTDP-rhamnose  (cytosol)

Subsystem: Streptomycin biosynthesis